2592067.3 (emmamglass/ProbioticsAndWomensHealth): Biotin metabolism
Organism: Tsukamurella asaccharolytica
7 reactions and 9 genes.
The model file names no subsystems; reactions are grouped by the subsystem or pathway that their identifiers have in BiGG, VMH, KEGG or MetaCyc, so a group may be only a fragment of its pathway.
The model names genes by KEGG entries, such as hhu:AR456_11965. These are probably homologs, not this organism's own genes.

- S-Adenosyl-L-methionine + Malonyl-CoA <-> Malonyl-CoA methyl ester + S-Adenosyl-homocysteine in the cytosol. S-Adenosyl-L-Methionine:Malonyl-Coa O-Methyltransferase (EC 2.1.1.197), encoded by hhu:AR456_11965.
- BIOT + ATP -> Biotinyl-5-AMP + PPi in the cytosol. Biotin:CoA ligase (AMP-forming) (EC 6.2.1.11, 6.3.4.10, 6.3.4.11), encoded by dga:DEGR_01000 or tsm:ASU32_17840.
- Apo-[carboxylase] + Biotinyl-5-AMP <-> AMP + 2 H+ + Holo-[carboxylase] in the cytosol. Biotinyl-5'-AMP:apo-[carboxylase] ligase (AMP-forming) (EC 6.3.4.10, 6.3.4.11, 6.3.4.15), encoded by dga:DEGR_01000 or tsm:ASU32_17840.
- O-[S-(6-methoxycarbonylhexanoyl)pantetheine-4'-phosphoryl]-L-serine(1-) residue + H2O <-> 7-Hydroxy-7-oxoheptanoyl-[acyl-carrier protein] + Methanol in the cytosol. Pimelyl-[Acyl-Carrier Protein] Methyl Ester Hydrolase (EC 3.1.1.85), encoded by phr:C6569_15060 or fad:CDH04_04940.
- Pimeloyl-CoA + L-Alanine + H+ <-> 8-Amino-7-oxononanoate + CoA + CO2 in the cytosol. 6-Carboxyhexanoyl-Coa:L-Alanine C-Carboxyhexanoyltransferase (Decarboxylating) (EC 2.3.1.47), encoded by tsm:ASU32_10845.
- S-Adenosyl-L-methionine + 8-Amino-7-oxononanoate <-> S-Adenosyl-4-methylthio-2-oxobutanoate + 7-8-Diaminononanoate in the cytosol. 7,8-diaminonanoate transaminase (EC 2.6.1.62), encoded by tsm:ASU32_10840.
- 7-8-Diaminononanoate + ATP + CO2 -> Dethiobiotin + ADP + Phosphate + 3 H+ in the cytosol. 7,8-Diaminononanoate:carbon-dioxide cyclo-ligase (EC 6.3.3.3), encoded by sgl:SG1466 or tsm:ASU32_10850.

Genes: hhu:AR456_11965, dga:DEGR_01000, tsm:ASU32_17840, phr:C6569_15060, fad:CDH04_04940, tsm:ASU32_10845, sgl:SG1466, tsm:ASU32_10850, tsm:ASU32_10840